One subsystem of EMBL GEMs Halarsenatibacter silvermanii SLAS 1, a genome-scale metabolic model of Halarsenatibacter silvermanii SLAS 1: 91 reactions and 48 genes.
The model file names no subsystems; reactions are grouped by the subsystem or pathway that their identifiers have in BiGG, VMH, KEGG or MetaCyc, so a group may be only a fragment of its pathway.

reaction | equation | compartment | EC | gene rule | PMID
Adenylate kinase | AMP + ATP <-> 2 ADP | cytosol | 2.7.4.3 | WP_089759942.1 | -
Adentylate kinase (GTP) | AMP + GTP <-> ADP + GDP | cytosol | 2.7.4.4 | WP_089758703.1 | -
Ap4A synthetase | 2 ATP + H+ -> P1,P4-Bis(5'-adenosyl) tetraphosphate + Diphosphate | cytosol | 2.7.7 | WP_089762112.1 | -
Ap4A hydrolase | P1,P4-Bis(5'-adenosyl) tetraphosphate + H2O -> 2 ADP + 2 H+ | cytosol | 3.6.1.41 | - | -
ATP amine hydrolysis (spontaneous) | ATP + H+ + H2O -> ITP + Ammonium | cytosol | 3.5.4.18 | none (spontaneous) | -
Nucleoside-triphosphatase (ITP) | H2O + ITP -> H+ + IDP + Phosphate | cytosol | 3.6.1.5 | WP_089758410.1 | -
Nucleoside triphosphate pyrophosphorylase (itp) | H2O + ITP -> H+ + IMP + Diphosphate | cytosol | 3.6.1.8 | WP_089760862.1 or WP_089760960.1 | -
5'-nucleotidase (IMP) | H2O + IMP -> Inosine + Phosphate | cytosol | 3.1.3.5 | WP_089758818.1 or WP_089759209.1 | -
Purine-nucleoside phosphorylase (Inosine) | Inosine + Phosphate <-> Hypoxanthine + Alpha-D-Ribose 1-phosphate | cytosol | 2.4.2.15 | WP_089760510.1 | -
Hypoxanthine dehydrogenase | H2O + Hypoxanthine + Nicotinamide adenine dinucleotide -> H+ + Nicotinamide adenine dinucleotide - reduced + Xanthine | cytosol | 1.17.1.4 | WP_089758028.1 or WP_089758047.1 or (WP_089758047.1 and WP_089758048.1 and WP_089758050.1) | -
Purine-nucleoside phosphorylase (Xanthosine) | Phosphate + Xanthosine <-> Alpha-D-Ribose 1-phosphate + Xanthine | cytosol | 2.4.2.1 | WP_089760510.1 | -
Purine-nucleoside phosphorylase (Adenosine) | Adenosine + Phosphate <-> Adenine + Alpha-D-Ribose 1-phosphate | cytosol | 2.4.2.1 | WP_089760510.1 | -
Adenine deaminase | Adenine + H+ + H2O -> Hypoxanthine + Ammonium | cytosol | 3.5.4.2 | WP_089758044.1 or WP_089758125.1 | -
Hypoxanthine phosphoribosyltransferase (Hypoxanthine) | Hypoxanthine + 5-Phospho-alpha-D-ribose 1-diphosphate -> IMP + Diphosphate | cytosol | 2.4.2.8 | WP_089760934.1 | -
Purine-nucleoside phosphorylase (Deoxyinosine) | Deoxyinosine + Phosphate <-> 2-Deoxy-D-ribose 1-phosphate + Hypoxanthine | cytosol | 2.4.2.4 | WP_089760510.1 | -
Deoxyuridine phosphorylase | Deoxyuridine + Phosphate <-> 2-Deoxy-D-ribose 1-phosphate + Uracil | cytosol | 2.4.2.4 | WP_089760508.1 or WP_089760510.1 | -
Purine-nucleoside phosphorylase (Deoxyadenosine) | Deoxyadenosine + Phosphate <-> 2-Deoxy-D-ribose 1-phosphate + Adenine | cytosol | 2.4.2.1 | WP_089760510.1 | -
Purine-nucleoside phosphorylase (Deoxyguanosine) | Deoxyguanosine + Phosphate <-> 2-Deoxy-D-ribose 1-phosphate + Guanine | cytosol | 2.4.2.4 | WP_089760510.1 | -
Thymidine phosphorylase | Phosphate + Thymidine <-> 2-Deoxy-D-ribose 1-phosphate + Thymine | cytosol | 2.4.2.4 | WP_089760508.1 | -
Guanine phosphoribosyltransferase | Guanine + 5-Phospho-alpha-D-ribose 1-diphosphate -> GMP + Diphosphate | cytosol | 2.4.2.8 | WP_089758524.1 or WP_089760934.1 | -
Guanylate kinase (GMP:ATP) | ATP + GMP <-> ADP + GDP | cytosol | 2.7.4.8 | WP_089758703.1 | -
5'-nucleotidase (GMP) | GMP + H2O -> Guanosine + Phosphate | cytosol | 3.1.3.5 | WP_089758217.1 or WP_089758818.1 or WP_089759209.1 | -
Purine-nucleoside phosphorylase (Guanosine) | Guanosine + Phosphate <-> Guanine + Alpha-D-Ribose 1-phosphate | cytosol | 2.4.2.15 | WP_089760510.1 | -
Pyrimidine-nucleoside phosphorylase (uracil) | Phosphate + Uridine <-> Alpha-D-Ribose 1-phosphate + Uracil | cytosol | 2.4.2.3 | WP_089760508.1 | -
Uracil phosphoribosyltransferase | 5-Phospho-alpha-D-ribose 1-diphosphate + Uracil -> Diphosphate + UMP | cytosol | 2.4.2.9 | WP_089757877.1 or WP_089761115.1 | -
5'-nucleotidase (UMP) | H2O + UMP -> Phosphate + Uridine | cytosol | 3.1.3.5 | WP_089758217.1 or WP_089758818.1 or WP_089759209.1 | -
Uridine kinase  ATPUridine | ATP + Uridine -> ADP + H+ + UMP | cytosol | 2.7.1.48 | WP_089760239.1 or WP_089762027.1 | -
UMP kinase | ATP + UMP <-> ADP + UDP | cytosol | 2.7.4.4 | WP_089759112.1 or WP_089760207.1 | -
Uridine kinase (GTP:Uridine) | GTP + Uridine -> GDP + H+ + UMP | cytosol | 2.7.1.48 | WP_089760239.1 or WP_089762027.1 | -
Adenine phosphoribosyltransferase | Adenine + 5-Phospho-alpha-D-ribose 1-diphosphate -> AMP + Diphosphate | cytosol | 2.4.2.8 | WP_089758524.1 or WP_089762037.1 | -
Xanthine dehydrogenase | H2O + Nicotinamide adenine dinucleotide + Xanthine -> H+ + Nicotinamide adenine dinucleotide - reduced + Urate | cytosol | 1.17.1.4 | WP_089758028.1 or WP_089758047.1 or (WP_089758047.1 and WP_089758048.1 and WP_089758050.1) | -
Xanthine phosphoribosyltransferase | 5-Phospho-alpha-D-ribose 1-diphosphate + Xanthine -> Diphosphate + Xanthosine 5'-phosphate | cytosol | 2.4.2.8 | - | -
5'-nucleotidase (XMP) | H2O + Xanthosine 5'-phosphate -> Phosphate + Xanthosine | cytosol | 3.1.3.5 | WP_089758217.1 or WP_089758818.1 or WP_089759209.1 | -
Cytosine deaminase | Cytosine + H+ + H2O -> Ammonium + Uracil | cytosol | 3.5.4.1 | WP_089761227.1 | -
Cytidylate kinase (CMP) | ATP + CMP <-> ADP + CDP | cytosol | 2.7.4.25 | WP_089760207.1 | -
Nucleoside-diphosphate kinase (ATP:CDP) | ATP + CDP <-> ADP + CTP | cytosol | 2.7.4.6 | WP_089760079.1 | -
Nucleoside-triphosphatase (CTP) | CTP + H2O -> CDP + H+ + Phosphate | cytosol | 3.6.1.5 | WP_089758410.1 | -
Ribonucleoside-diphosphate reductase (CDP) | CDP + Reduced thioredoxin -> DCDP + H2O + Oxidized thioredoxin | cytosol | 1.17.4.1 | WP_089757778.1 or WP_089757903.1 | -
Cytidylate kinase (dCMP) | ATP + DCMP <-> ADP + DCDP | cytosol | 2.7.4.25 | WP_089760207.1 | -
Nucleoside-diphosphate kinase (ATP:dCDP) | ATP + DCDP <-> ADP + DCTP | cytosol | 2.7.4.6 | WP_089760079.1 | -
DCTP deaminase | DCTP + H+ + H2O -> DUTP + Ammonium | cytosol | 3.5.4.13 | WP_089759987.1 | -
DUTP diphosphatase | DUTP + H2O -> DUMP + H+ + Diphosphate | cytosol | 3.6.1.23 | WP_089759153.1 or WP_089760862.1 | -
5'-nucleotidase (dUMP) | DUMP + H2O -> Deoxyuridine + Phosphate | cytosol | 3.1.3.89 | WP_089758217.1 or WP_089759209.1 | -
Deoxyuridine kinase (ATP:Deoxyuridine) | ATP + Deoxyuridine -> ADP + DUMP + H+ | cytosol | 2.7.1.21 | WP_089757883.1 | -
Thymidylate synthase | DUMP + 5,10-Methylenetetrahydrofolate -> 7,8-Dihydrofolate + DTMP | cytosol | 2.1.1.45 | WP_089757604.1 or WP_089762105.1 | -
DTMP kinase | ATP + DTMP <-> ADP + DTDP | cytosol | 2.7.4.9 | WP_089761154.1 | -
Nucleoside-diphosphate kinase (ATP:dTDP) | ATP + DTDP <-> ADP + DTTP | cytosol | 2.7.4.6 | WP_089760079.1 | -
Nucleoside triphosphate pyrophosphorylase (dttp) | DTTP + H2O -> DTMP + H+ + Diphosphate | cytosol | 3.6.1.19 | WP_089760862.1 | -
5'-nucleotidase (dTMP) | DTMP + H2O -> Phosphate + Thymidine | cytosol | 3.1.3.89 | WP_089758217.1 or WP_089759209.1 | -
Thymidine kinase (ATP:thymidine) | ATP + Thymidine -> ADP + DTMP + H+ | cytosol | 2.7.1.21 | WP_089757883.1 | -
Uridylate kinase (dUMP) | ATP + DUMP <-> ADP + DUDP | cytosol | 2.7.4.9 | WP_089759112.1 or WP_089760207.1 | -
Nucleoside-diphosphate kinase (ATP:dUDP) | ATP + DUDP <-> ADP + DUTP | cytosol | 2.7.4.6 | WP_089760079.1 | -
Nucleoside triphosphate pyrophosphorylase (dctp) | DCTP + H2O -> DCMP + H+ + Diphosphate | cytosol | 3.6.1.65 | WP_089760862.1 | -
5'-nucleotidase (dCMP) | DCMP + H2O -> Deoxycytidine + Phosphate | cytosol | 3.1.3.89 | WP_089758217.1 or WP_089759209.1 | -
Deoxycytidine deaminase | Deoxycytidine + H+ + H2O -> Deoxyuridine + Ammonium | cytosol | 3.5.4.5 | WP_089758572.1 | -
Nucleoside triphosphate pyrophosphorylase (ctp) | CTP + H2O -> CMP + H+ + Diphosphate | cytosol | 3.6.1.8 | WP_089760862.1 | -
Ribonucleoside triphosphate reductase  CTP | CTP + Reduced thioredoxin -> DCTP + H2O + Oxidized thioredoxin | cytosol | 1.17.4.2 | WP_089759081.1 | -
Diguanylate cyclase | 2 GTP -> 2 Diphosphate + Cyclic diguanosine monophosphate | cytosol | - | WP_089758154.1 or WP_089758246.1 or WP_089759736.1 or WP_089761255.1 or WP_089761673.1 or WP_089761855.1 or WP_089761939.1 | -
GTP amine hydrolysis (spontaneous) | GTP + H+ + H2O -> Ammonium + XTP | cytosol | - | none (spontaneous) | -
Nucleoside triphosphate pyrophosphorylase (xtp) | H2O + XTP -> H+ + Diphosphate + Xanthosine 5'-phosphate | cytosol | 3.6.1.66 | WP_089760960.1 | -
Linear diguanylate phosphodiesterase | H2O + 5-Phosphoguanylyl(3->5)guanosine -> 2 GMP + H+ | cytosol | - | - | -
Nucleoside-diphosphate kinase (ATP:GDP) | ATP + GDP <-> ADP + GTP | cytosol | 2.7.4.6 | WP_089760079.1 | -
Nucleoside-diphosphate kinase (ATP:UDP) | ATP + UDP <-> ADP + UTP | cytosol | 2.7.4.6 | WP_089760079.1 | -
Nucleoside triphosphate pyrophosphorylase (utp) | H2O + UTP -> H+ + Diphosphate + UMP | cytosol | 3.6.1.8 | WP_089760862.1 | -
Ribonucleoside triphosphate reductase  UTP | Reduced thioredoxin + UTP -> DUTP + H2O + Oxidized thioredoxin | cytosol | 1.17.4.2 | WP_089759081.1 | -
Nicotinate-nucleotide adenylyltransferase | ATP + H+ + Nicotinate D-ribonucleotide <-> Deamino-NAD+ + Diphosphate | cytosol | 2.7.7.18 | WP_089761973.1 | -
5'-nucleotidase (CMP) | CMP + H2O -> Cytidine + Phosphate | cytosol | 3.1.3.91 | WP_089758217.1 or WP_089758818.1 or WP_089759209.1 | -
Cytidine deaminase | Cytidine + H+ + H2O -> Ammonium + Uridine | cytosol | 3.5.4.5 | WP_089758572.1 | -
ATP:cytidine 5'-phosphotransferase | ATP + Cytidine -> ADP + CMP + H+ | cytosol | 2.7.1.48 | WP_089762027.1 | -
Cytidine kinase (GTP) | Cytidine + GTP -> CMP + GDP + H+ | cytosol | 2.7.1.48 | WP_089760239.1 or WP_089762027.1 | -
5'-nucleotidase (AMP) | AMP + H2O -> Adenosine + Phosphate | cytosol | 3.1.3.5 | WP_089758217.1 or WP_089758818.1 or WP_089759209.1 | -
Nucleoside-triphosphatase (GTP) | GTP + H2O -> GDP + H+ + Phosphate | cytosol | 3.6.5.6 | WP_089758410.1 | -
Nucleoside triphosphate pyrophosphorylase (gtp) | GTP + H2O -> GMP + H+ + Diphosphate | cytosol | 3.6.1.8 | WP_089760862.1 | -
Nucleoside triphosphate pyrophosphorylase (atp) | ATP + H2O -> AMP + H+ + Diphosphate | cytosol | 3.6.1.8 | WP_089760862.1 | -
Ribonucleoside-diphosphate reductase (ADP) | ADP + Reduced thioredoxin -> DADP + H2O + Oxidized thioredoxin | cytosol | 1.17.4.1 | WP_089757778.1 or WP_089757903.1 | -
Deoxyadenylate kinase | ATP + DAMP <-> ADP + DADP | cytosol | 2.7.4.3 | WP_089759942.1 or WP_089760506.1 | -
Nucleoside-diphosphate kinase (ATP:dADP) | ATP + DADP <-> ADP + DATP | cytosol | 2.7.4.6 | WP_089760079.1 | -
DATP amine hydrolysis (spontaneous) | DATP + H+ + H2O -> DITP + Ammonium | cytosol | - | none (spontaneous) | -
Nucleoside triphosphate pyrophosphorylase (ditp) | DITP + H2O -> DIMP + H+ + Diphosphate | cytosol | 3.6.1.66 | WP_089760862.1 or WP_089760960.1 | -
5'-nucleotidase (dIMP) | DIMP + H2O -> Deoxyinosine + Phosphate | cytosol | - | WP_089759209.1 | -
Nucleoside triphosphate pyrophosphorylase (datp) | DATP + H2O -> DAMP + H+ + Diphosphate | cytosol | 3.6.1.19 | WP_089760862.1 | -
5'-nucleotidase (dAMP) | DAMP + H2O -> Deoxyadenosine + Phosphate | cytosol | 3.1.3.89 | WP_089758217.1 or WP_089759209.1 | -
Ribonucleoside-diphosphate reductase (GDP) | GDP + Reduced thioredoxin -> DGDP + H2O + Oxidized thioredoxin | cytosol | 1.17.4.1 | WP_089757778.1 or WP_089757903.1 | -
Deoxyguanylate kinase (dGMP:ATP) | ATP + DGMP <-> ADP + DGDP | cytosol | 2.7.4.8 | WP_089758703.1 | -
Nucleoside-diphosphate kinase (ATP:dGDP) | ATP + DGDP <-> ADP + DGTP | cytosol | 2.7.4.6 | WP_089760079.1 | -
Nucleoside triphosphate pyrophosphorylase (dgtp) | DGTP + H2O -> DGMP + H+ + Diphosphate | cytosol | 3.6.1.19 | WP_089760862.1 | -
5'-nucleotidase (dGMP) | DGMP + H2O -> Deoxyguanosine + Phosphate | cytosol | 3.1.3.89 | WP_089758217.1 or WP_089759209.1 | -
Nucleoside triphosphate tripolyhydrolase | DGTP + H2O -> Deoxyguanosine + Inorganic triphosphate | cytosol | 3.1.5.1 | WP_089758710.1 | -
Ribonucleoside-diphosphate reductase (UDP) | Reduced thioredoxin + UDP -> DUDP + H2O + Oxidized thioredoxin | cytosol | 1.17.4.1 | WP_089757778.1 or WP_089757903.1 | -
Ribonucleoside triphosphate reductase  ATP | ATP + Reduced thioredoxin -> DATP + H2O + Oxidized thioredoxin | cytosol | 1.17.4.2 | WP_089759081.1 | -
Ribonucleoside triphosphate reductase  GTP | GTP + Reduced thioredoxin -> DGTP + H2O + Oxidized thioredoxin | cytosol | 1.17.4.2 | WP_089759081.1 | -

Subsystem: Nucleotide Salvage Pathway